# Pyrimidine metabolism - Dickeya dianthicola
KEGG pathway ddq00240
Organism: Dickeya dianthicola (Prokaryotes > Bacteria > Enterobacteria > Dickeya)
The steps and any description are KEGG's general ones. This genome's genes are matched to them by orthology.
Class: Metabolism > Nucleotide metabolism

## De novo pyrimidine biosynthesis, glutamine (+ PRPP) => UMP (module M00051, complete in this genome)
1. L-Glutamine => Carbamoyl phosphate. 2 ATP + L-Glutamine + HCO3- + H2O <=> 2 ADP + Orthophosphate + L-Glutamate + Carbamoyl phosphate (R00575, EC 6.3.5.5). Catalysed by carbamoyl-phosphate synthase large subunit: DDI_3604; carbamoyl-phosphate synthase small subunit: DDI_3605.
2. Carbamoyl phosphate => N-Carbamoyl-L-aspartate. Carbamoyl phosphate + L-Aspartate <=> Orthophosphate + N-Carbamoyl-L-aspartate (R01397, EC 2.1.3.2). Catalysed by aspartate carbamoyltransferase catalytic subunit: DDI_0150; aspartate carbamoyltransferase regulatory subunit: DDI_0149.
3. N-Carbamoyl-L-aspartate <=> (S)-Dihydroorotate. (S)-Dihydroorotate + H2O <=> N-Carbamoyl-L-aspartate (R01993, EC 3.5.2.3). Catalysed by dihydroorotase: DDI_2512.
4. (S)-Dihydroorotate <=> Orotate. (S)-Dihydroorotate + Quinone <=> Orotate + Hydroquinone (R01868, EC 1.3.5.2). Catalysed by dihydroorotate dehydrogenase: DDI_2442.
5. Orotate + 5-Phospho-alpha-D-ribose 1-diphosphate <=> Orotidine 5'-phosphate. Orotidine 5'-phosphate + Diphosphate <=> Orotate + 5-Phospho-alpha-D-ribose 1-diphosphate (R01870, EC 2.4.2.10). Catalysed by orotate phosphoribosyltransferase: DDI_4470.
6. Orotidine 5'-phosphate => UMP. Orotidine 5'-phosphate <=> UMP + CO2 (R00965, EC 4.1.1.23). Catalysed by orotidine-5'-phosphate decarboxylase: DDI_2371.

## Pyrimidine ribonucleotide biosynthesis, UMP => UDP/UTP,CDP/CTP (module M00052, complete in this genome)
1. UMP <=> UDP. ATP + UMP <=> ADP + UDP (R00158, EC 2.7.4.22). Catalysed by uridylate kinase: DDI_0776.
2. UDP <=> UTP. ATP + UDP <=> ADP + UTP (R00156, EC 2.7.4.6). Catalysed by nucleoside-diphosphate kinase: DDI_2987.
3. UTP => CTP. ATP + UTP + Ammonia <=> ADP + Orthophosphate + CTP (R00571, EC 6.3.4.2). Catalysed by CTP synthase: DDI_3289. Alternatively: ATP + UTP + L-Glutamine + H2O <=> ADP + Orthophosphate + CTP + L-Glutamate (R00573, EC 6.3.4.2). Catalysed by CTP synthase: DDI_3289.
4. CTP <=> CDP. ATP + CDP <=> ADP + CTP (R00570, EC 2.7.4.6). Catalysed by nucleoside-diphosphate kinase: DDI_2987.

## Pyrimidine deoxyribonucleotide biosynthesis, UDP => dTTP (module M00938, complete in this genome)
1. UDP => dUDP. Reaction R02018. No gene is listed for this step.
2. dUDP <=> dUTP. ATP + dUDP <=> ADP + dUTP (R02331, EC 2.7.4.6). Catalysed by nucleoside-diphosphate kinase: DDI_2987.
3. dUTP => dUMP. dUTP + H2O <=> dUMP + Diphosphate (R02100, EC 3.6.1.23). Catalysed by dUTP diphosphatase: DDI_4472.
4. dUMP => dTMP. dUMP + 5,10-Methylenetetrahydrofolate <=> Dihydrofolate + dTMP (R02101, EC 2.1.1.45). Catalysed by thymidylate synthase: DDI_0746.
5. dTMP => dTDP. ATP + dTMP <=> ADP + dTDP (R02094, EC 2.7.4.9). Catalysed by dTMP kinase: DDI_2496.
6. dTDP <=> dTTP. ATP + dTDP <=> ADP + dTTP (R02093, EC 2.7.4.6). Catalysed by nucleoside-diphosphate kinase: DDI_2987.

## Further reactions
- 3-Oxopropanoate => 3-Hydroxypropanoate. 3-Hydroxypropanoate + NADP+ <=> 3-Oxopropanoate + NADPH + H+ (R09289, EC 1.1.1.-). Catalysed by 3-hydroxy acid dehydrogenase / malonic semialdehyde reductase: DDI_1963.
- Uracil => UMP. UMP + Diphosphate <=> Uracil + 5-Phospho-alpha-D-ribose 1-diphosphate (R00966, EC 2.4.2.9). Catalysed by uracil phosphoribosyltransferase: DDI_0975.
- UMP => Uridine. UMP + H2O <=> Uridine + Orthophosphate (R00963, EC 3.1.3.5). Catalysed by 5'-nucleotidase / UDP-sugar diphosphatase: DDI_0928.
- Uridine => UMP. ATP + Uridine <=> ADP + UMP (R00964, EC 2.7.1.48). Catalysed by uridine kinase: DDI_1104.
- Uracil <=> Pseudouridine 5'-phosphate. Uracil + D-Ribose 5-phosphate <=> Pseudouridine 5'-phosphate + H2O (R01055, EC 4.2.1.70). Catalysed by pseudouridylate synthase: DDI_4391.
- UMP => Uracil. UMP + H2O <=> Uracil + D-Ribose 5-phosphate (R12955, EC 3.2.2.10). Catalysed by pyrimidine/purine-5'-nucleotide nucleosidase: DDI_0765.
- Uridine => UMP. UTP + Uridine <=> UDP + UMP (R00967). Catalysed by uridine kinase: DDI_1104.
- Uridine => UMP. GTP + Uridine <=> GDP + UMP (R00968, EC 2.7.1.48). Catalysed by uridine kinase: DDI_1104.
- Uridine => UMP. ITP + Uridine <=> IDP + UMP (R00970). Catalysed by uridine kinase: DDI_1104.
- Uridine => Uracil. Uridine + H2O <=> Uracil + D-Ribose (R01080, EC 3.2.2.3, 3.2.2.8). Catalysed by non-specific riboncleoside hydrolase: DDI_3609.
- Uridine <=> Uracil. Uridine + Orthophosphate <=> Uracil + alpha-D-Ribose 1-phosphate (R01876, EC 2.4.2.2, 2.4.2.3). Catalysed by uridine phosphorylase: DDI_4501; purine/pyrimidine-nucleoside phosphorylase: DDI_0842.
- Uridine => UMP. dGTP + Uridine <=> dGDP + UMP (R01880). Catalysed by uridine kinase: DDI_1104.
- Uridine => UMP. dTTP + Uridine <=> dTDP + UMP (R02097). Catalysed by uridine kinase: DDI_1104.
- Uridine => UMP. dCTP + Uridine <=> dCDP + UMP (R02327). Catalysed by uridine kinase: DDI_1104.
- Uridine => UMP. dUTP + Uridine <=> dUDP + UMP (R02332). Catalysed by uridine kinase: DDI_1104.
- dUMP => dUDP. ATP + dUMP <=> ADP + dUDP (R02098, EC 2.7.4.9). Catalysed by dTMP kinase: DDI_2496.
- dUMP => Deoxyuridine. dUMP + H2O <=> Deoxyuridine + Orthophosphate (R02102, EC 3.1.3.5, 3.1.3.89). Catalysed by 5'-deoxynucleotidase: DDI_2714; 5'-nucleotidase / UDP-sugar diphosphatase: DDI_0928.
- Deoxyuridine => dUMP. ATP + Deoxyuridine <=> ADP + dUMP (R02099, EC 2.7.1.21). Catalysed by thymidine kinase: DDI_1888.
- Deoxyuridine <=> Uracil. Deoxyuridine + Orthophosphate <=> Uracil + 2-Deoxy-D-ribose 1-phosphate (R02484, EC 2.4.2.3, 2.4.2.4). Catalysed by uridine phosphorylase: DDI_4501; thymidine phosphorylase: DDI_0468.
- dTMP => Thymidine. dTMP + H2O <=> Thymidine + Orthophosphate (R01569, EC 3.1.3.5, 3.1.3.89). Catalysed by 5'-deoxynucleotidase: DDI_2714; 5'-nucleotidase / UDP-sugar diphosphatase: DDI_0928.
- Thymidine => dTMP. ATP + Thymidine <=> ADP + dTMP (R01567, EC 2.7.1.21). Catalysed by thymidine kinase: DDI_1888.
- dTMP => Thymine. dTMP + H2O <=> Thymine + 2-Deoxy-D-ribose 1-phosphate (R12956, EC 3.2.2.10). Catalysed by pyrimidine/purine-5'-nucleotide nucleosidase: DDI_0765.
- Thymidine <=> Thymine + 2-Deoxy-D-ribose 1-phosphate. Thymidine + Orthophosphate <=> Thymine + 2-Deoxy-D-ribose 1-phosphate (R01570, EC 2.4.2.2, 2.4.2.4). Catalysed by thymidine phosphorylase: DDI_0468; purine/pyrimidine-nucleoside phosphorylase: DDI_0842.
- dTTP => dTMP. dTTP + H2O <=> dTMP + Diphosphate (R11323, EC 3.6.1.9, 3.6.1.-). Catalysed by nucleoside triphosphate diphosphatase: DDI_3290; nucleoside triphosphate pyrophosphatase: DDI_0029.
- UTP => UMP. UTP + H2O <=> UMP + Diphosphate (R00662, EC 3.6.1.9, 3.6.1.-). Catalysed by nucleoside triphosphate diphosphatase: DDI_3290; nucleoside triphosphate pyrophosphatase: DDI_0029.
- UTP => dUTP. UTP + Formate <=> dUTP + CO2 + H2O (R11635, EC 1.1.98.6). Catalysed by ribonucleoside-triphosphate reductase (formate): DDI_0131.
- CTP => CMP. CTP + H2O <=> CMP + Diphosphate (R00515, EC 3.6.1.9, 3.6.1.-). Catalysed by nucleoside triphosphate diphosphatase: DDI_3290; nucleoside triphosphate pyrophosphatase: DDI_0029.
- CMP => Cytosine. CMP + H2O <=> Cytosine + D-Ribose 5-phosphate (R00510, EC 3.2.2.10). Catalysed by pyrimidine/purine-5'-nucleotide nucleosidase: DDI_0765.
- Cytosine => Uracil. Cytosine + H2O <=> Uracil + Ammonia (R00974, EC 3.5.4.1). Catalysed by cytosine/creatinine deaminase: DDI_3350.
- Cytosine <=> Cytidine. Cytidine + Orthophosphate <=> Cytosine + alpha-D-Ribose 1-phosphate (R02296, EC 2.4.2.2). Catalysed by purine/pyrimidine-nucleoside phosphorylase: DDI_0842.
- Cytidine => CMP. ATP + Cytidine <=> ADP + CMP (R00513, EC 2.7.1.48). Catalysed by uridine kinase: DDI_1104.
- CMP => Cytidine. CMP + H2O <=> Cytidine + Orthophosphate (R00511, EC 3.1.3.5). Catalysed by 5'-nucleotidase / UDP-sugar diphosphatase: DDI_0928.
- Cytidine => CMP. UTP + Cytidine <=> UDP + CMP (R00516). Catalysed by uridine kinase: DDI_1104.
- CMP <=> CDP. ATP + CMP <=> ADP + CDP (R00512, EC 2.7.4.25). Catalysed by CMP/dCMP kinase: DDI_1720.
- dCDP <=> dCTP. ATP + dCDP <=> ADP + dCTP (R02326, EC 2.7.4.6). Catalysed by nucleoside-diphosphate kinase: DDI_2987.
- dCMP => Deoxycytidine. dCMP + H2O <=> Deoxycytidine + Orthophosphate (R01664, EC 3.1.3.5, 3.1.3.89). Catalysed by 5'-deoxynucleotidase: DDI_2714; 5'-nucleotidase / UDP-sugar diphosphatase: DDI_0928.
- dCMP <=> dCDP. ATP + dCMP <=> ADP + dCDP (R01665, EC 2.7.4.25). Catalysed by CMP/dCMP kinase: DDI_1720.
- 2'-Deoxy-5-hydroxymethylcytidine-5'-diphosphate => 2'-Deoxy-5-hydroxymethylcytidine-5'-triphosphate. 2'-Deoxy-5-hydroxymethylcytidine-5'-diphosphate + ATP <=> 2'-Deoxy-5-hydroxymethylcytidine-5'-triphosphate + ADP (R00139, EC 2.7.4.6). Catalysed by nucleoside-diphosphate kinase: DDI_2987.
- Deoxycytidine => Deoxyuridine. Deoxycytidine + H2O <=> Deoxyuridine + Ammonia (R02485, EC 3.5.4.5). Catalysed by cytidine deaminase: DDI_1484.
- dCTP => dUTP. dCTP + H2O <=> dUTP + Ammonia (R02325, EC 3.5.4.13). Catalysed by dCTP deaminase: DDI_1105.
- Cytidine => CMP. GTP + Cytidine <=> GDP + CMP (R00517, EC 2.7.1.48). Catalysed by uridine kinase: DDI_1104.
- Cytidine => CMP. dATP + Cytidine <=> dADP + CMP (R01548). Catalysed by uridine kinase: DDI_1104.
- Cytidine => Uridine. Cytidine + H2O <=> Uridine + Ammonia (R01878, EC 3.5.4.5). Catalysed by cytidine deaminase: DDI_1484.
- Cytidine => CMP. dGTP + Cytidine <=> dGDP + CMP (R02091). Catalysed by uridine kinase: DDI_1104.
- Cytidine => Cytosine. Cytidine + H2O <=> Cytosine + D-Ribose (R02137, EC 3.2.2.8). Catalysed by non-specific riboncleoside hydrolase: DDI_3609.
- Cytidine => CMP. dCTP + Cytidine <=> dCDP + CMP (R02371). Catalysed by uridine kinase: DDI_1104.
- Cytidine => CMP. dUTP + Cytidine <=> dUDP + CMP (R02372). Catalysed by uridine kinase: DDI_1104.
- CTP => dCTP. CTP + Formate <=> dCTP + CO2 + H2O (R11636, EC 1.1.98.6). Catalysed by ribonucleoside-triphosphate reductase (formate): DDI_0131.
- 5-Methylcytosine => Thymine. 5-Methylcytosine + H2O <=> Thymine + Ammonia (R01411, EC 3.5.4.1). Catalysed by cytosine/creatinine deaminase: DDI_3350.
- 2',3'-Cyclic UMP => 3'-UMP. 2',3'-Cyclic UMP + H2O <=> 3'-UMP (R03538, EC 3.1.4.16). Catalysed by 2',3'-cyclic-nucleotide 2'-phosphodiesterase / 3'-nucleotidase: DDI_3330.
- 3'-UMP => Uridine. 3'-UMP + H2O <=> Uridine + Orthophosphate (R01877, EC 3.1.3.6). Catalysed by 2',3'-cyclic-nucleotide 2'-phosphodiesterase / 3'-nucleotidase: DDI_3330.
- 2',3'-Cyclic CMP => 3'-CMP. 2',3'-Cyclic CMP + H2O <=> 3'-CMP (R03929, EC 3.1.4.16). Catalysed by 2',3'-cyclic-nucleotide 2'-phosphodiesterase / 3'-nucleotidase: DDI_3330.
- 3'-CMP => Cytidine. 3'-CMP + H2O <=> Cytidine + Orthophosphate (R02370, EC 3.1.3.6). Catalysed by 2',3'-cyclic-nucleotide 2'-phosphodiesterase / 3'-nucleotidase: DDI_3330.

## Modules complete in this genome
- De novo pyrimidine biosynthesis, glutamine (+ PRPP) => UMP (M00051)
- Pyrimidine ribonucleotide biosynthesis, UMP => UDP/UTP,CDP/CTP (M00052)
- Pyrimidine deoxyribonucleotide biosynthesis, UDP => dTTP (M00938)
